Organism: Homo sapiens
Evidence: text mining, prediction, high-throughput screens or automatic expansion of pathway diagrams; not curated as such by hand

Text-mined or predicted regulation:
MAPK8 (Mitogen-activated protein kinase 8) acts on [this gene product] [NetworKIN; PMID 17570479]
PRKCB (Protein kinase C beta type) acts on [this gene product] [NetworKIN; PMID 17570479]
RPS6KA3 (Ribosomal protein S6 kinase alpha-3) acts on [this gene product] [NetworKIN; PMID 17570479]
AR (Androgen receptor) induces transcription of [this gene product] [ExTRI, ReMap, DoRothEA confidence D; PMID 22261283]
SPI1 (Transcription factor PU.1) induces transcription of [this gene product] [ExTRI; PMID 21106062]
Transcription factors without a cited paper, each regulates transcription of [this gene product]: AHR, ARNT, BMAL1, BRF2, CLOCK, ERG, ESRRA, FOXA2, FOXP1, GABPA, GATA6, GTF2B, HIF1A, HOXA9, LEF1, MAFB, MAFG, MAFK, MBD2, MEIS1, NANOG, NCOA1, NCOA2, NCOA3, NME2, NR2F2, NR3C1, ONECUT1, PAX8, PDX1, POU2F2, POU5F1, RELB, SIX2, SOX11, TERF2, XBP1, ZNF143, ZNF217 [ReMap, DoRothEA confidence D]; CEBPA, EGR1, ETS1, FOS, GATA2, HNF4A, PRDM14, STAT1, TAL1, TP53 [PAZAR, DoRothEA confidence D]; CTCF, FOXA1, GATA3, MITF, RUNX1, TFAP2C [PAZAR, ReMap, DoRothEA confidence B]; IRF4, POU4F2 [JASPAR, ReMap, DoRothEA confidence C]; MAFF, POU2F1 [HOCOMOCO, ReMap, DoRothEA confidence C]; SOX2 [ARACNe-GTEx, PAZAR, ReMap, DoRothEA confidence B]
Phosphorylation at Ser32 by MAPK8 [KEA; PMID 17570479]
Phosphorylation at Tyr292 by ABL1 [REACH; PMID 24412473]
Phosphorylation at Ser303 by CDK5 [REACH; PMID 28603076]
Phosphorylation at Tyr429 by ABL1 [REACH; PMID 24412473]
Phosphorylation at Tyr1090 by SRC [REACH; PMID 24412473]

Target: CTNND2
Identifier: Q9UQB3
Protein name: Catenin delta-2